Purine nucleoside salvage in Mucilaginibacter ginsenosidivorans

Class: Purine metabolism. Proteins placed by automatic annotation (unreviewed entries).

Other members. Genes: FRZ54_23055 (A0A5B8V421)
